One subsystem of Pvulpinum (Penicillium-GEMs), a genome-scale metabolic model of Penicillium vulpinum: 6 reactions and 7 genes.
The model file names no subsystems; reactions are grouped by the subsystem or pathway that their identifiers have in BiGG, VMH, KEGG or MetaCyc, so a group may be only a fragment of its pathway.

- O-succinyl-L-homoserine + hydrogen sulfide <-> L-homocysteine + succinate + H+ in the CCO-CYTOSOL. no name ENZRXN-14911, encoded by PENSP8T00000000375.
- L-homocysteine + S-adenosyl-L-methionine -> L-methionine + S-adenosyl-L-homocysteine + H+ in the CCO-CYTOSOL. S-adenosyl-L-methionine:L-homocysteine S-methyltransferase, encoded by PENSP8T00000006902.
- 2-oxoglutarate + L-methionine <-> L-glutamate + 4-(methylthio)-2-oxobutanoate in the CCO-CYTOSOL. no name RXN-14147, encoded by PENSP8T00000002509.
- H2O + O-succinyl-L-homoserine <-> H+ + ammonium + succinate + 2-oxobutanoate in the CCO-CYTOSOL. no name METBALT-ENZRXN, encoded by PENSP8T00000000057 or PENSP8T00000003633.
- NADP+ + an (R)-2-hydroxycarboxylate <-> H+ + NADPH + a 2-oxo carboxylate in the CCO-CYTOSOL. no name ENZRXN-20912, encoded by PENSP8T00000009442.
- H2O + L-cystine -> pyruvate + thiocysteine + ammonium in the CCO-CYTOSOL. no name ENZRXN-25238, encoded by PENSP8T00000006241.

Genes: PENSP8T00000002509, PENSP8T00000006902, PENSP8T00000000375, PENSP8T00000009442, PENSP8T00000000057, PENSP8T00000003633, PENSP8T00000006241

Subsystem: Cysteine and methionine metabolism